MapMan bin: Cell wall organisation > pectin > rhamnogalacturonan I > modification and degradation > alpha-L-arabinofuranosidase activities > bifunctional alpha-L-arabinofuranosidase and beta-D-xylosidase (BXL)
Species: Triticum dicoccoides
Database: MapMan bin assignment (PLAZA 5.0)
Identifier: 21.3.2.2.4.2
Parent bin: Cell wall organisation > pectin > rhamnogalacturonan I > modification and degradation > alpha-L-arabinofuranosidase activities

Genes assigned to this bin (19):
- TRIDC3BG077280
- TRIDC6AG037660
- LOC119295562 (probable beta-D-xylosidase 2)
- LOC119324766 (probable beta-D-xylosidase 2)
- TRIDC2AG073320
- TRIDC4BG043870
- LOC119293531 (probable beta-D-xylosidase 2)
- LOC119364910 (probable beta-D-xylosidase 6)
- LOC119286684 (probable beta-D-xylosidase 7)
- LOC119295063 (probable beta-D-xylosidase 7)
- LOC119286024 (probable beta-D-xylosidase 2)
- TRIDC4BG004490
- LOC119355770 (probable beta-D-xylosidase 6)
- LOC119287066 (probable beta-D-xylosidase 7)
- TRIDC4AG007160
- LOC119317823 (probable beta-D-xylosidase 7)
- TRIDC4AG027790
- LOC119322594 (probable beta-D-xylosidase 7)
- LOC119366142 (beta-D-xylosidase 4-like)
